UMP biosynthesis via de novo pathway in Nitratireductor basaltis

Class: Pyrimidine metabolism. Proteins placed by automatic annotation (unreviewed entries).

Sub-pathway: (S)-dihydroorotate from bicarbonate
Step 1 of 3: carbamoyl-phosphate synthase (glutamine-hydrolyzing) (EC 6.3.5.5); glutaminase (EC 3.5.1.2). Genes: carA (EL18_00583, A0A084U9D1)
  hydrogencarbonate + L-glutamine + 2 ATP + H2O = carbamoyl phosphate + L-glutamate + 2 ADP + phosphate + 2 H(+) [RHEA:18633]
  L-glutamine + H2O = L-glutamate + NH4(+) [RHEA:15889]
Step 1 of 3: carbamoyl-phosphate synthase (glutamine-hydrolyzing) (EC 6.3.5.5); carbamoyl-phosphate synthase (ammonia) (EC 6.3.4.16). Genes: carB (EL18_00577, A0A084U9C5)
  hydrogencarbonate + L-glutamine + 2 ATP + H2O = carbamoyl phosphate + L-glutamate + 2 ADP + phosphate + 2 H(+) [RHEA:18633]
  hydrogencarbonate + NH4(+) + 2 ATP = carbamoyl phosphate + 2 ADP + phosphate + 2 H(+) [RHEA:18029]
Step 2 of 3: aspartate carbamoyltransferase (EC 2.1.3.2). Genes: pyrB (EL18_01247, A0A084UB81)
  carbamoyl phosphate + L-aspartate = N-carbamoyl-L-aspartate + phosphate + H(+) [RHEA:20013]
Step 3 of 3: dihydroorotase (EC 3.5.2.3). Genes: pyrC_1 (EL18_00594, A0A084U9E2)
  (S)-dihydroorotate + H2O = N-carbamoyl-L-aspartate + H(+) [RHEA:24296]

Sub-pathway: orotate from (S)-dihydroorotate (quinone route)
Step 1 of 1: dihydroorotate dehydrogenase (quinone) (EC 1.3.5.2). Genes: pyrD (EL18_02230, A0A084UDZ9)
  (S)-dihydroorotate + a quinone = orotate + a quinol [RHEA:30187]

Sub-pathway: UMP from orotate
Step 1 of 2: orotate phosphoribosyltransferase (EC 2.4.2.10). Genes: pyrE (EL18_00593, A0A084U9E1)
  orotidine 5'-phosphate + diphosphate = orotate + 5-phospho-alpha-D-ribose 1-diphosphate [RHEA:10380]
Step 2 of 2: orotidine-5'-phosphate decarboxylase (EC 4.1.1.23). Genes: pyrF (EL18_02703, A0A084U666)
  orotidine 5'-phosphate + H(+) = UMP + CO2 [RHEA:11596]
